# Nitrotoluene degradation - Rhizobium lusitanum
KEGG pathway rls00633
Organism: Rhizobium lusitanum (Prokaryotes > Bacteria > Alphaproteobacteria > Rhizobium)
Derived from the reference map by orthology, which does not show that the pathway is active here.
Class: Metabolism > Xenobiotics biodegradation and metabolism

## Reactions
  Trinitrotoluene => 4-Hydroxylamino-2,6-dinitrotoluene. Trinitrotoluene + 2 NADPH + 2 H+ <=> 4-Hydroxylamino-2,6-dinitrotoluene + 2 NADP+ + H2O (R08014, EC 1.-.-.-). Catalysed by N-ethylmaleimide reductase: HB780_07565, HB780_07575, HB780_18905, HB780_26920.
  Trinitrotoluene => 4-Hydroxylamino-2,6-dinitrotoluene. Trinitrotoluene + 2 NADH + 2 H+ <=> 4-Hydroxylamino-2,6-dinitrotoluene + 2 NAD+ + H2O (R08017, EC 1.-.-.-). Catalysed by N-ethylmaleimide reductase: HB780_07565, HB780_07575, HB780_18905, HB780_26920.
  Trinitrotoluene => 2-Hydroxylamino-4,6-dinitrotoluene. Trinitrotoluene + 2 NADH + 2 H+ <=> 2-Hydroxylamino-4,6-dinitrotoluene + 2 NAD+ + H2O (R08042, EC 1.-.-.-). Catalysed by N-ethylmaleimide reductase: HB780_07565, HB780_07575, HB780_18905, HB780_26920.
